# Kaposi sarcoma-associated herpesvirus infection - Marmota marmota marmota (Alpine marmot)
KEGG pathway mmma05167
Organism: Marmota marmota marmota (Alpine marmot) (Eukaryotes > Animals > Mammals > Rodents)
Genes are placed on KEGG's reference pathway by orthology. The organism may not use every step.
Class: Human Diseases > Infectious disease: viral

Interactions and regulation (reference wiring, genes placed by orthology):
  Traf3 activates the complex of Tbk1 + Ikbke.
  The complex of Tbk1 + Ikbke activates Irf7 and Irf3 by phosphorylation.
  Irf7 indirectly activates Irf7 and the complex of Irf7 + Irf3.
  Irf7 induces expression of 107134700 [IFNA] group (107134700 [IFNA], 107135123 [IFNA], 107147930 [IFNA], 107156481 [IFNA], 107156482 [IFNA], 107156485 [IFNA], 107156486 [IFNA], 107156487 [IFNA], 107156488 [IFNA]).
  The complex of Irf7 + Irf3 activates Crebbp/Ep300.
  Crebbp/Ep300 induces expression of Ifnb1/107156465 [IFNB].
  Irf3 indirectly activates Irf3.
  Irf3 activates Crebbp/Ep300.
  Ifnb1 group (Ifnb1, 107156465 [IFNB], 107134700 [IFNA], 107135123 [IFNA], 107147930 [IFNA], 107156481 [IFNA], 107156482 [IFNA], 107156485 [IFNA], 107156486 [IFNA], 107156487 [IFNA], 107156488 [IFNA]) activates Ifnar1/Ifnar2.
  Ifnar1/Ifnar2 activates Jak1 and Tyk2.
  Jak1 activates the complex of Stat2 + Stat1.
  The complex of Stat2 + Stat1 binds Irf9.
  Irf9 induces expression of Irf7 and Eif2ak2.
  Tyk2 activates the complex of Stat2 + Stat1.
  Fas activates Fadd.
  Fadd activates Casp8.
  Casp8 activates Bid.
  Bid activates Bax and Bak1.
  Bak1 indirectly activates 107135575 [CYC] group (107135575 [CYC], 107136200 [CYC], 107146118 [CYC], 107149067 [CYC], 107151095 [CYC], 107161017 [CYC], 125618140 [CYC]).
  107135575 [CYC] group indirectly activates Bax.
  107135575 [CYC] group activates Casp9.
  Casp9 activates Casp3/107158031 [CASP3].
  Mapk14 group (Mapk14, Mapk13, 107134469 [P38], 107134485 [P38], 107160230 [P38]) binds Map2k6 and Mapkapk2.
  Mapkapk2 inhibits Zfp36 by phosphorylation.
  Zfp36 indirectly activates Il6 and Csf2.
  Map2k6 binds Mapkapk2.
  Mapk14 group activates Mapkapk2 by phosphorylation.
  Tnfrsf1a activates Tradd.
  Tradd activates Traf2.
  Traf2 activates Chuk/Ikbkb/Ikbkg.
  Chuk/Ikbkb/Ikbkg phosphorylates Nfkbia.
  Nfkb1/Rela dissociates from Nfkbia.
  The complex of Atg14 + Pik3c3 + Becn2/Becn1 activates Map1lc3a group (Map1lc3a, Map1lc3c, Map1lc3b, 107151330 [MAP1LC]).
  Atg3 activates Map1lc3a group.
  Tp53 induces expression of Cdkn1a.
  Cdkn1a inhibits Cdk4/Cdk6.
  Cdk4/Cdk6 phosphorylates Rb1.
  Rb1 dissociates from E2f1/E2f2/E2f3.
  Gnb1 group (Gnb1, Gnb2, Gnb3, Gnb4, Gnb5, Gng2, Gng3, Gng4, Gng5, Gng7, Gng8, Gng14, Gng12, Gng13, Gngt2, 107143532 [GNG5], 107141225 [GNG10], 107144757 [GNG10], 107149406 [GNG10], 107151942 [GNG10], 107134493 [GNGT1]) activates Pik3cg/Pik3r6/Pik3r5 and Hras/Kras/Nras.
  Hras/Kras/Nras activates Raf1.
  Raf1 activates Map2k1/Map2k2 by phosphorylation.
  Map2k1/Map2k2 activates Mapk3/Mapk1 by phosphorylation.
  Mapk3/Mapk1 activates Hif1a and Fos/Jun by phosphorylation.
  Hif1a induces expression of Vegfa and 107158780 [CXCL1_2_3]/107158783 [CXCL1_2_3].
  Fos/Jun induces expression of Vegfa, Angpt2 and 107158780 [CXCL1_2_3]/107158783 [CXCL1_2_3].
  Pik3cg/Pik3r6/Pik3r5 indirectly activates Prex1.
  Prex1 activates Rac1.
  Rac1 indirectly activates Mapk8 group (Mapk8, Mapk10, Mapk9, 107144171 [JNK]).
  Mapk8 group activates Nfkb1/Rela.
  Nfkb1/Rela induces expression of Il6, Cxcl8/125611315 [IL8] and 107158780 [CXCL1_2_3]/107158783 [CXCL1_2_3].
  Syk activates Hras/Kras/Nras, Pik3cb group (Pik3cb, Pik3ca, Pik3cd, Pik3r1, Pik3r3, Pik3r2) and Plcg2.
  Pik3cb group activates Phosphatidylinositol-3,4,5-trisphosphate.
  Phosphatidylinositol-3,4,5-trisphosphate activates Akt3/Akt1/Akt2.
  Akt3/Akt1/Akt2 indirectly activates Mtor.
  Akt3/Akt1/Akt2 activates Chuk/Ikbkb/Ikbkg by phosphorylation.
  Nfkbia dissociates from Nfkb1/Rela.
  Plcg2 activates D-myo-Inositol 1,4,5-trisphosphate and Diacylglycerol.
  D-myo-Inositol 1,4,5-trisphosphate activates Itpr1/Itpr2/Itpr3.
  Itpr1/Itpr2/Itpr3 activates Calcium cation.
  Calcium cation activates Calm2 group (Calm2, Calml4, Calm1, Calm3, Calml6, 107150315 [CALM], 107150317 [CALM], 107153315 [CALM]).
  Calm2 group binds Ppp3ca group (Ppp3ca, Ppp3cc, Ppp3cb, Ppp3r1, Ppp3r2).
  Ppp3ca group activates Nfatc1 group (Nfatc1, Nfatc2, Nfatc3, Nfatc4) by dephosphorylation.
  Nfatc1 group induces expression of Rcan1 and 107158780 [CXCL1_2_3]/107158783 [CXCL1_2_3].
  Plcg1 activates D-myo-Inositol 1,4,5-trisphosphate and Diacylglycerol.
  Map2k4/Map2k7 activates Mapk8 group.
  Mapk8 group activates Fos/Jun by phosphorylation.
  Il6st activates Jak2.
  Jak2 activates Stat3.
  Gsk3b inhibits Ctnnb1 by phosphorylation.
  Ctnnb1 activates Tcf7 group (Tcf7, Tcf7l1, Tcf7l2, Lef1).
  Tcf7 group induces expression of Jun, Creb1, Ccnd1 and Myc.

Genes:
  Pik3c3 (107139532): LOW QUALITY PROTEIN: phosphatidylinositol 3-kinase catalytic subunit type 3 [K00914; EC 2.7.1.137]
  Pik3cb (107143149): phosphatidylinositol 4,5-bisphosphate 3-kinase catalytic subunit beta isoform isoform X1 [K00922; EC 2.7.1.153]
  Pik3ca (107149519): phosphatidylinositol 4,5-bisphosphate 3-kinase catalytic subunit alpha isoform [K00922; EC 2.7.1.153]
  Pik3cd (107155522): phosphatidylinositol 4,5-bisphosphate 3-kinase catalytic subunit delta isoform isoform X1 [K00922; EC 2.7.1.153]
  Plcg1 (107138082): 1-phosphatidylinositol 4,5-bisphosphate phosphodiesterase gamma-1 [K01116; EC 3.1.4.11]
  Cdk4 (107140113): cyclin-dependent kinase 4 [K02089; EC 2.7.11.22]
  Cdk6 (107160066): cyclin-dependent kinase 6 [K02091; EC 2.7.11.22]
  Ctnnb1 (107145471): catenin beta-1 [K02105]
  Bax (107151268): apoptosis regulator BAX isoform X1 [K02159]
  Calm2 (107137302): calmodulin-2 isoform X1 [K02183]
  Calml4 (107137985): LOW QUALITY PROTEIN: calmodulin-like protein 4 [K02183]
  Calm1 (107149860): calmodulin-1 [K02183]
  107150315: calmodulin-like [K02183]
  107150317: calmodulin-like protein 3 [K02183]
  Calm3 (107151326): calmodulin-3 [K02183]
  107153315: calmodulin-like [K02183]
  Calml6 (107155450): calmodulin-like protein 6 [K02183]
  Casp3 (107142678): caspase-3 isoform X1 [K02187; EC 3.4.22.56]
  107158031: caspase-3-like [K02187; EC 3.4.22.56]
  Fadd (107157044): FAS-associated death domain protein [K02373]
  Nfkb1 (107141352): nuclear factor NF-kappa-B p105 subunit isoform X1 [K02580]
  Tcf7 (107148128): transcription factor 7 isoform X6 [K02620]
  Pik3r1 (107139438): phosphatidylinositol 3-kinase regulatory subunit alpha isoform X2 [K02649]
  Pik3r3 (107141811): phosphatidylinositol 3-kinase regulatory subunit gamma [K02649]
  Pik3r2 (107145061): phosphatidylinositol 3-kinase regulatory subunit beta [K02649]
  Hras (107157108): GTPase HRas isoform X1 [K02833]
  Uba52 (107145357): ubiquitin-60S ribosomal protein L40 isoform X1 [K02927]
  Rps27a (107137278): ubiquitin-40S ribosomal protein S27a [K02977]
  107142203: ubiquitin-small subunit ribosomal protein S27Ae [K02977]
  107143733: ubiquitin-small subunit ribosomal protein S27Ae [K02977]
  Gsk3b (107136282): glycogen synthase kinase-3 beta isoform X1 [K03083; EC 2.7.11.26]
  Tnfrsf1a (107154973): tumor necrosis factor receptor superfamily member 1A [K03158]
  Tradd (107151005): tumor necrosis factor receptor type 1-associated DEATH domain protein [K03171]
  Traf2 (107159171): TNF receptor-associated factor 2 isoform X2 [K03173; EC 2.3.2.27]
  Traf3 (107150805): TNF receptor-associated factor 3 isoform X1 [K03174]
  107145422: C-C chemokine receptor type 1 [K04176]
  Ccr3 (107145601): C-C chemokine receptor type 3 [K04178]
  Ccr4 (107145526): C-C chemokine receptor type 4 [K04179]
  Ccr5 (107145420): C-C chemokine receptor type 5 [K04180]
  Ccr8 (107145604): C-C chemokine receptor type 8 [K04183]
  Gng14 (107145232): putative guanine nucleotide-binding protein G(I)/G(S)/G(O) subunit gamma-14 [K04347]
  Gng12 (107146407): guanine nucleotide-binding protein G(I)/G(S)/G(O) subunit gamma-12 [K04347]
  Ppp3ca (107141348): protein phosphatase 3 catalytic subunit alpha isoform X1 [K04348; EC 3.1.3.16]
  Ppp3cc (107153931): serine/threonine-protein phosphatase 2B catalytic subunit gamma isoform isoform X1 [K04348; EC 3.1.3.16]
  Ppp3cb (107154781): serine/threonine-protein phosphatase 2B catalytic subunit beta isoform isoform X1 [K04348; EC 3.1.3.16]
  Raf1 (107150090): RAF proto-oncogene serine/threonine-protein kinase isoform X2 [K04366; EC 2.7.11.1]
  Map2k1 (107138000): dual specificity mitogen-activated protein kinase kinase 1 isoform X1 [K04368; EC 2.7.12.2]
  Map2k2 (107157283): dual specificity mitogen-activated protein kinase kinase 2 [K04369; EC 2.7.12.2]
  Mapk3 (107146562): mitogen-activated protein kinase 3 [K04371; EC 2.7.11.24]
  Mapk1 (107154676): mitogen-activated protein kinase 1 [K04371; EC 2.7.11.24]
  Myc (107142789): myc proto-oncogene protein [K04377]
  Fos (107149351): protein c-Fos [K04379]
  Fas (107153328): tumor necrosis factor receptor superfamily member 6 [K04390]
  Rac1 (107155970): ras-related C3 botulinum toxin substrate 1 isoform X2 [K04392]
  Casp8 (107138607): caspase-8 isoform X1 [K04398; EC 3.4.22.61]
  Casp9 (107142215): caspase-9 [K04399; EC 3.4.22.62]
  Map2k4 (107158053): dual specificity mitogen-activated protein kinase kinase 4 [K04430; EC 2.7.12.2]
  Map2k7 (107157355): dual specificity mitogen-activated protein kinase kinase 7 isoform X1 [K04431; EC 2.7.12.2]
  Map2k6 (107157181): dual specificity mitogen-activated protein kinase kinase 6 isoform X2 [K04433; EC 2.7.12.2]
  107144171: LOW QUALITY PROTEIN: mitogen-activated protein kinase 8-like [K04440; EC 2.7.11.24]
  Mapk8 (107153372): mitogen-activated protein kinase 8 isoform X1 [K04440; EC 2.7.11.24]
  Mapk10 (107153644): mitogen-activated protein kinase 10 isoform X1 [K04440; EC 2.7.11.24]
  Mapk9 (107159793): mitogen-activated protein kinase 9 isoform X1 [K04440; EC 2.7.11.24]
  107134469: mitogen-activated protein kinase 12 isoform X1 [K04441; EC 2.7.11.24]
  107134485: mitogen-activated protein kinase 11 [K04441; EC 2.7.11.24]
  Mapk14 (107143838): mitogen-activated protein kinase 14 isoform X1 [K04441; EC 2.7.11.24]
  Mapk13 (107143841): mitogen-activated protein kinase 13 isoform X3 [K04441; EC 2.7.11.24]
  107160230: mitogen-activated protein kinase 12-like isoform X1 [K04441; EC 2.7.11.24]
  Mapkapk2 (107140607): LOW QUALITY PROTEIN: MAP kinase-activated protein kinase 2 [K04443; EC 2.7.11.1]
  Nfatc1 (107153998): nuclear factor of activated T-cells, cytoplasmic 1 isoform X5 [K04446]
  Jak2 (107148240): tyrosine-protein kinase JAK2 isoform X1 [K04447; EC 2.7.10.2]
  Jun (107141712): transcription factor Jun [K04448]
  Tp53 (107158007): cellular tumor antigen p53 [K04451]
  Akt3 (107140468): RAC-gamma serine/threonine-protein kinase isoform X2 [K04456; EC 2.7.11.1]
  Akt1 (107151082): RAC-alpha serine/threonine-protein kinase isoform X1 [K04456; EC 2.7.11.1]
  Akt2 (107151462): RAC-beta serine/threonine-protein kinase isoform X1 [K04456; EC 2.7.11.1]
  Chuk (107149793): inhibitor of nuclear factor kappa-B kinase subunit alpha isoform X1 [K04467; EC 2.7.11.10]
  Tcf7l1 (107159692): transcription factor 7-like 1 isoform X1 [K04490]
  Tcf7l2 (107149900): transcription factor 7-like 2 isoform X2 [K04491]
  Lef1 (107141378): lymphoid enhancer-binding factor 1 isoform X7 [K04492]
  Crebbp (107146666): CREB-binding protein isoform X1 [K04498; EC 2.3.1.48]
  Ep300 (107155853): histone acetyltransferase p300 isoform X1 [K04498; EC 2.3.1.48]
  Ccnd1 (107156886): G1/S-specific cyclin-D1 [K04503]
  Gnb1 (107155582): guanine nucleotide-binding protein G(I)/G(S)/G(T) subunit beta-1 [K04536]
  Gnb2 (107147087): guanine nucleotide-binding protein G(I)/G(S)/G(T) subunit beta-2 [K04537]
  Gnb4 (107149461): guanine nucleotide-binding protein subunit beta-4 isoform X1 [K04538]
  Gnb5 (107137620): guanine nucleotide-binding protein subunit beta-5 [K04539]
  Gng3 (107135927): guanine nucleotide-binding protein G(I)/G(S)/G(O) subunit gamma-3 [K04540]
  Gng4 (107157965): guanine nucleotide-binding protein G(I)/G(S)/G(O) subunit gamma-4 [K04541]
  107143532: guanine nucleotide-binding protein G(I)/G(S)/G(O) subunit gamma-5-like [K04542]
  Gng5 (107158288): guanine nucleotide-binding protein G(I)/G(S)/G(O) subunit gamma-5 [K04542]
  Gng7 (107157268): guanine nucleotide-binding protein G(I)/G(S)/G(O) subunit gamma-7 [K04543]
  Gng8 (107151728): guanine nucleotide-binding protein G(I)/G(S)/G(O) subunit gamma-8 [K04544]
  107141225: guanine nucleotide-binding protein G(I)/G(S)/G(O) subunit gamma-10 [K04545]
  107144757: guanine nucleotide-binding protein G(I)/G(S)/G(O) subunit gamma-10-like [K04545]
  107149406: guanine nucleotide-binding protein G(I)/G(S)/G(O) subunit gamma-10-like [K04545]
  107151942: guanine nucleotide-binding protein G(I)/G(S)/G(O) subunit gamma-10-like [K04545]
  Gng13 (107146761): guanine nucleotide-binding protein G(I)/G(S)/G(O) subunit gamma-13 [K04547]
  107134493: guanine nucleotide-binding protein G(T) subunit gamma-T1-like [K04548]
  Gngt2 (107150476): guanine nucleotide-binding protein G(I)/G(S)/G(O) subunit gamma-T2 [K04549]
  Stat3 (107150570): signal transducer and activator of transcription 3 isoform X1 [K04692]
  Irf9 (107147728): interferon regulatory factor 9 [K04693]
  Bid (107155037): BH3-interacting domain death agonist isoform X1 [K04726]
  Nfkbia (107143750): NF-kappa-B inhibitor alpha [K04734]
  Rela (107156942): transcription factor p65 [K04735]
  Itpr1 (107150041): inositol 1,4,5-trisphosphate receptor type 1 isoform X11 [K04958]
  Itpr2 (107152732): inositol 1,4,5-trisphosphate receptor type 2 isoform X2 [K04959]
  Itpr3 (107143606): inositol 1,4,5-trisphosphate receptor type 3 isoform X1 [K04960]
  Il6st (107151880): interleukin-6 receptor subunit beta [K05060]
  Ifnar1 (107136440): interferon alpha/beta receptor 1 isoform X1 [K05130]
  Ifnar2 (107136438): interferon alpha/beta receptor 2 isoform X1 [K05131]
  Ifngr1 (107155664): interferon gamma receptor 1 isoform X1 [K05132]
  Tlr3 (107142654): toll-like receptor 3 [K05401]
  Il6 (107146026): interleukin-6 [K05405]
  Tbk1 (107140093): serine/threonine-protein kinase TBK1 [K05410; EC 2.7.11.10]
  Irf3 (107151239): interferon regulatory factor 3 isoform X1 [K05411]
  Cd86 (107143249): T-lymphocyte activation antigen CD86 isoform X1 [K05413]
  107134700: interferon alpha-5-like [K05414]
  107135123: interferon alpha-13-like [K05414]
  107147930: interferon alpha-5-like [K05414]
  107156481: interferon alpha-5-like [K05414]
  107156482: interferon alpha-5-like [K05414]
  107156485: interferon alpha-5-like [K05414]
  107156486: interferon alpha-5-like [K05414]
  107156487: interferon alpha-5-like [K05414]
  107156488: interferon alpha-5-like [K05414]
  107156465: interferon beta-like [K05415]
  Ifnb1 (107156489): interferon beta [K05415]
  Csf2 (107148177): granulocyte-macrophage colony-stimulating factor [K05427]
  Vegfa (107143955): vascular endothelial growth factor A isoform X1 [K05448]
  Angpt2 (107158191): angiopoietin 2 [K05466]
  107158780: uncharacterized protein LOC107158780 isoform X1 [K05505]
  107158783: growth-regulated protein homolog gamma isoform X1 [K05505]
  Lyn (107142398): tyrosine-protein kinase Lyn isoform X1 [K05854; EC 2.7.10.2]
  Syk (107157604): tyrosine-protein kinase SYK isoform X1 [K05855; EC 2.7.10.2]
  Plcg2 (107150868): 1-phosphatidylinositol 4,5-bisphosphate phosphodiesterase gamma-2 isoform X2 [K05859; EC 3.1.4.11]
  Creb1 (107138645): cyclic AMP-responsive element-binding protein 1 isoform X2 [K05870]
  Ppp3r1 (107137223): calcineurin subunit B type 1 [K06268]
  Ppp3r2 (107147622): calcineurin subunit B type 2 [K06268]
  Icam1 (107145172): intercellular adhesion molecule 1 [K06490]
  Rb1 (107141039): retinoblastoma-associated protein isoform X2 [K06618]
  E2f3 (107149286): transcription factor E2F3 [K06620]
  Cdkn1a (107143854): cyclin-dependent kinase inhibitor 1 [K06625]
  107134844: MHC class I antigen [K06751]
  107143586: MHC class I antigen [K06751]
  107143708: MHC class I antigen [K06751]
  107143771: MHC class I antigen [K06751]
  107160418: MHC class I antigen [K06751]
  107160421: MHC class I antigen [K06751]
  107160437: MHC class I antigen [K06751]
  107160471: MHC class I antigen [K06751]
  107160568: MHC class I antigen [K06751]
  107160834: MHC class I antigen [K06751]
  107160869: MHC class I antigen [K06751]
  125617671: MHC class I antigen [K06751]
  Mtor (107155502): serine/threonine-protein kinase mTOR [K07203; EC 2.7.11.1]
  Ikbkb (107159633): inhibitor of nuclear factor kappa-B kinase subunit beta isoform X1 [K07209; EC 2.7.11.10]
  Ikbkg (107160284): NF-kappa-B essential modulator isoform X3 [K07210]
  Ikbke (107140610): inhibitor of nuclear factor kappa-B kinase subunit epsilon [K07211; EC 2.7.11.10]
  Gnb3 (107154943): guanine nucleotide-binding protein G(I)/G(S)/G(T) subunit beta-3 isoform X1 [K07825]
  Gng2 (107143498): guanine nucleotide-binding protein G(I)/G(S)/G(O) subunit gamma-2 [K07826]
  Kras (107152729): GTPase KRas isoform X1 [K07827]
  Nras (107156178): GTPase NRas [K07828]
  107143584: MHC class I-related protein [K07985]
  Hif1a (107145894): hypoxia-inducible factor 1-alpha isoform X1 [K08268]
  Becn2 (107140265): beclin-2 [K08334]
  Becn1 (107150548): beclin-1 isoform X1 [K08334]
  Atg3 (107136320): ubiquitin-like-conjugating enzyme ATG3 isoform X1 [K08343]
  107135575: cytochrome c [K08738]
  107136200: cytochrome c [K08738]
  107146118: cytochrome c [K08738]
  107149067: cytochrome c [K08738]
  107151095: cytochrome c [K08738]
  107161017: cytochrome c [K08738]
  125618140: cytochrome c [K08738]
  Hck (107138980): tyrosine-protein kinase HCK isoform X3 [K08893; EC 2.7.10.2]
  E2f2 (107141554): transcription factor E2F2 isoform X1 [K09389]
  Irf7 (107157099): interferon regulatory factor 7 [K09447]
  Cxcl8 (107158812): interleukin-8 [K10030]
  125611315: C-X-C motif chemokine 15-like [K10030]
  Map1lc3a (107134511): microtubule-associated proteins 1A/1B light chain 3A [K10435]
  Map1lc3c (107140355): microtubule-associated proteins 1A/1B light chain 3C [K10435]
  Map1lc3b (107151029): microtubule-associated proteins 1A/1B light chain 3B [K10435]
  107151330: LOW QUALITY PROTEIN: microtubule-associated proteins 1A\/1B light chain 3B-like [K10435]
  Jak1 (107141689): tyrosine-protein kinase JAK1 isoform X1 [K11217; EC 2.7.10.2]
  Tyk2 (107145176): non-receptor tyrosine-protein kinase TYK2 isoform X1 [K11219; EC 2.7.10.2]
  Stat1 (107138551): signal transducer and activator of transcription 1-alpha/beta isoform X1 [K11220]
  Stat2 (107140168): signal transducer and activator of transcription 2 isoform X1 [K11221]
  Ptgs2 (107147540): prostaglandin G/H synthase 2 [K11987; EC 1.14.99.1]
  Prex1 (107136417): phosphatidylinositol-3,4,5-trisphosphate-dependent Rac exchanger 1 protein [K12365]
  Bak1 (107143808): bcl-2 homologous antagonist/killer [K14021]
  Zfp36 (107151473): tristetraprolin [K15308]
  Eif2ak2 (107137355): interferon-induced, double-stranded RNA-activated protein kinase isoform X1 [K16195; EC 2.7.11.1]
  Nfatc2 (107137245): nuclear factor of activated T-cells, cytoplasmic 2 isoform X2 [K17332]
  Nfatc3 (107151069): nuclear factor of activated T-cells, cytoplasmic 3 [K17333]
  Nfatc4 (107147440): nuclear factor of activated T-cells, cytoplasmic 4 [K17334]
  E2f1 (107140105): transcription factor E2F1 [K17454]
  Atg14 (107138297): beclin 1-associated autophagy-related key regulator [K17889]
  Rcan1 (107136455): calcipressin-1 [K17901]
  Pik3cg (107144548): phosphatidylinositol 4,5-bisphosphate 3-kinase catalytic subunit gamma isoform isoform X1 [K21289; EC 2.7.1.153]
  Pik3r6 (107158035): phosphoinositide 3-kinase regulatory subunit 6 isoform X1 [K21290]
  Pik3r5 (107158036): phosphoinositide 3-kinase regulatory subunit 5 isoform X1 [K21290]
  Cd200r1 (107136316): cell surface glycoprotein CD200 receptor [K21668]
  107136317: cell surface glycoprotein CD200 receptor [K21668]
